Sestd1
Organism: Rattus norvegicus (translated from human by orthology)
Identifier: B5DFL9

Regulation collected from pathway and interaction resources:
1. Myc (Myc proto-oncogene protein) inhibits Sestd1 [SPIKE; PMID 17093053]
2. A0A0G2JSI8 regulates transcription of Sestd1 [HTRIdb; PMID 20610535]
3. Foxp3 regulates transcription of Sestd1 [HTRIdb; PMID 20554955]
4. Binding partners, no direction known: Gps2 [HuRI, IntAct; PMID 25416956, 31515488, 32296183]; Hsf4 [HINT, HuRI; PMID 33961781]; Irak2 [HINT, InnateDB; PMID 21903422, 33961781]; Stmn2 [HuRI, IntAct; PMID 32296183]